EMBL GEMs Mycoplasma agalactiae PG2: Folate Metabolism
Organism: Mycoplasma agalactiae PG2
7 reactions and 3 genes.
The model file names no subsystems; reactions are grouped by the subsystem or pathway that their identifiers have in BiGG, VMH, KEGG or MetaCyc, so a group may be only a fragment of its pathway.

1. Folate reductase (FOLR2), EC 1.5.1.3
   NADPH + Folate → 7,8-Dihydrofolate + NADP+  (cytosol)

2. Formate-tetrahydrofolate ligase (FTHFLi), EC 6.3.4.3
   ATP + Formate + 5,6,7,8-Tetrahydrofolate → 10-Formyltetrahydrofolate + ADP + Phosphate  (cytosol)
   Genes: MAG_RS00705

3. Methenyltetrahydrofolate cyclohydrolase (MTHFC), EC 3.5.4.9
   H2O + 5,10-Methenyltetrahydrofolate ⇌ 10-Formyltetrahydrofolate + H+  (cytosol)
   Genes: MAG_RS00705

4. Methylenetetrahydrofolate dehydrogenase (NADP) (MTHFD), EC 1.5.1.5
   5,10-Methylenetetrahydrofolate + NADP+ ⇌ 5,10-Methenyltetrahydrofolate + NADPH  (cytosol)
   Genes: MAG_RS00705

5. Tetrahydrofolate aminomethyltransferase (THFAT), EC 2.1.2.10
   H2O + 5,10-Methenyltetrahydrofolate → 5-Formyltetrahydrofolate + H+  (cytosol)
   Genes: glyA

6. Aminomethyltransferase (FOMETRi), EC 2.1.2.10
   5-Formyltetrahydrofolate + H+ → H2O + 5,10-Methenyltetrahydrofolate  (cytosol)
   Genes: MAG_RS02935

7. 5 formethyltetrahydrofolate cyclo ligase (FTHFCL), EC 6.3.3.2
   5-Formyltetrahydrofolate + ATP → ADP + 5,10-Methenyltetrahydrofolate + Phosphate  (cytosol)
   Genes: MAG_RS02935

Genes: MAG_RS02935, MAG_RS00705, glyA